A KEGG organism pathway
Organism: Thermococcus pacificus (Prokaryotes > Archaea > Methanobacteriota > Thermococcus)
Genes are placed on KEGG's reference pathway by orthology. The organism may not use every step.

Reactions:
  L-Tyrosine <=> 3-(4-Hydroxyphenyl)pyruvate. L-Tyrosine + 2-Oxoglutarate <=> 3-(4-Hydroxyphenyl)pyruvate + L-Glutamate (R00734, EC 2.6.1.1, 2.6.1.9). Catalysed by aspartate aminotransferase: A3L08_00190; histidinol-phosphate aminotransferase: A3L08_05895.
  L-Tyrosine => Tyramine. L-Tyrosine <=> Tyramine + CO2 (R00736, EC 4.1.1.25). Catalysed by tyrosine decarboxylase / aspartate 1-decarboxylase: A3L08_02375.

This pathway is Tyrosine metabolism - Thermococcus pacificus.
KEGG pathway tpaf00350
Class: Metabolism > Amino acid metabolism
